Tricarboxylic acid cycle in Estrella lausannensis

Class: Carbohydrate metabolism. Proteins placed by automatic annotation (unreviewed entries).

Sub-pathway: (S)-malate from fumarate
Step 1 of 1: fumarate hydratase (EC 4.2.1.2). Genes: fumC (ELAC_0999, A0A0H5DRL4)
  (S)-malate = fumarate + H2O [RHEA:12460]

Sub-pathway: isocitrate from oxaloacetate
Step 1 of 2: citrate synthase (unknown stereospecificity) (EC 2.3.3.16); citrate (Si)-synthase (EC 2.3.3.1); 2-methylcitrate synthase (EC 2.3.3.5). Genes: prpC (ELAC_1745, A0A0H5DR79)
  oxaloacetate + acetyl-CoA + H2O = citrate + CoA + H(+) [RHEA:16845]
  propanoyl-CoA + oxaloacetate + H2O = (2S,3S)-2-methylcitrate + CoA + H(+) [RHEA:23780]
Step 2 of 2: aconitate hydratase (EC 4.2.1.3). Genes: aco2 (ELAC_0694, A0A0H5DNS4)
  citrate = D-threo-isocitrate [RHEA:10336]

Sub-pathway: succinate from succinyl-CoA (ligase route)
Step 1 of 1: succinate--CoA ligase (ADP-forming) (EC 6.2.1.5); succinate--CoA ligase (GDP-forming) (EC 6.2.1.4). Genes: sucC (ELAC_1826, A0A0H5DR50), sucD (ELAC_1827, A0A0H5DRE3)
  succinate + ATP + CoA = succinyl-CoA + ADP + phosphate [RHEA:17661]
  GTP + succinate + CoA = succinyl-CoA + GDP + phosphate [RHEA:22120]

Not placed at a step:
Other members. Genes: gltA (ELAC_0976, A0A0H5DPG0)
